One subsystem of Gut microbiome atlas model msp_0102, a genome-scale metabolic model of unclassified Bacteroides (metagenomic species pangenome msp_0102): 10 reactions.
The model file names no subsystems; reactions are grouped by the subsystem or pathway that their identifiers have in BiGG, VMH, KEGG or MetaCyc, so a group may be only a fragment of its pathway.

1. ATP:4-amino-5-hydroxymethyl-2-methylpyrimidine 5-phosphotransferase, EC 2.7.1.49
   ATP + Toxopyrimidine → ADP + 4-Amino-5-phosphomethyl-2-methylpyrimidine  (cytosol)

2. ATP:4-amino-2-methyl-5-phosphomethylpyrimidine phosphotransferase, EC 2.7.4.7
   ATP + 4-Amino-5-phosphomethyl-2-methylpyrimidine ⇌ ADP + 4-Amino-2-methyl-5-diphosphomethylpyrimidine  (cytosol)

3. 2-Methyl-4-amino-5-hydroxymethylpyrimidine-diphosphate:4-methyl-5-, EC 2.5.1.3
   H+ + 4-Methyl-5--2-phosphoethyl-thiazole + 4-Amino-2-methyl-5-diphosphomethylpyrimidine ⇌ PPi + Thiamine phosphate  (cytosol)

4. ATP:thiamin-phosphate phosphotransferase, EC 2.7.4.16
   ATP + Thiamine phosphate ⇌ ADP + TPP  (cytosol)

5. Thiamin diphosphate phosphohydrolase, EC 3.6.1.15
   H2O + TPP → Phosphate + H+ + Thiamine phosphate  (cytosol)

6. thiamin phosphatase, extracellular, EC 3.1.3.-, 3.1.3.2
   H2O + Thiamine phosphate → Phosphate + H+ + Thiamin  (cytosol)

7. ATP:thiamin pyrophosphotransferase, EC 2.7.6.2
   ATP + Thiamin → AMP + TPP  (cytosol)

8. ATP:thiamin pyrophosphotransferase, EC 2.7.4.15, 2.7.6.2
   ATP + TPP ⇌ ADP + Thiamin triphosphate  (cytosol)

9. ATP:4-methyl-5-(2-hydroxyethyl)-thiazole 2-phosphotransferase, EC 2.7.1.50
   ATP + 4-Methyl-5--2-hydroxyethyl-thiazole → ADP + 4-Methyl-5--2-phosphoethyl-thiazole  (cytosol)

10. 1-Deoxy-D-xylulose-5-phosphate pyruvate-lyase (carboxylating), EC 2.2.1.7
   Pyruvate + H+ + Glyceraldehyde3-phosphate → CO2 + 1-deoxy-D-xylulose5-phosphate  (cytosol)

Subsystem: Thiamine metabolism